Polyketide sugar unit biosynthesis - Paraburkholderia kururiensis
KEGG pathway phun00523
Organism: Paraburkholderia kururiensis (Prokaryotes > Bacteria > Betaproteobacteria > Paraburkholderia)
Projected from a reference pathway through KEGG orthologs, so not all of it need apply to this organism.
Only part of this genome's gene assignments is listed here.
Class: Metabolism > Metabolism of terpenoids and polyketides

dTDP-L-Rha biosynthesis, Glc-1P => dTDP-L-Rha (module M00793, complete in this genome)
1. D-Glucose 1-phosphate => dTDP-glucose. dTTP + D-Glucose 1-phosphate <=> Diphosphate + dTDP-glucose (R02328, EC 2.7.7.24). Catalysed by glucose-1-phosphate thymidylyltransferase: rfbA (U0042_02655), rfbA (U0042_09605), rfbA (U0042_22060), rfbA (U0042_22735).
2. dTDP-glucose => dTDP-4-oxo-6-deoxy-D-glucose. dTDP-glucose <=> dTDP-4-oxo-6-deoxy-D-glucose + H2O (R06513, EC 4.2.1.46). Catalysed by dTDP-glucose 4,6-dehydratase: rfbB (U0042_09590), rfbB (U0042_22055), rfbB (U0042_22730).
3. dTDP-4-oxo-6-deoxy-D-glucose <=> dTDP-4-dehydro-beta-L-rhamnose (R06514, EC 5.1.3.13). Catalysed by dTDP-4-dehydrorhamnose 3,5-epimerase: rfbC (U0042_02625), rfbC (U0042_09600), rfbC (U0042_22065), rfbC (U0042_22740).
4. dTDP-4-dehydro-beta-L-rhamnose => dTDP-L-rhamnose. Reaction R02777.

Further reactions
dTDP-6-deoxy-beta-L-talose <=> dTDP-L-rhamnose (R10279, EC 5.1.3.25). Catalysed by dTDP-L-rhamnose 4-epimerase: U0042_02665.

Modules complete in this genome
dTDP-L-Rha biosynthesis, Glc-1P => dTDP-L-Rha (M00793)
